Organism: Chlamydomonas reinhardtii
Source: MapMan bin assignment (PLAZA 5.0)

Genes assigned to this bin (1):
- CHLRE_11g475850v5 (uncharacterized protein)

MapMan bin: Photosynthesis > photophosphorylation > photosystem I > assembly and maintenance > assembly factor (PSA2)
Identifier: 1.1.4.3.7
Parent bin: Photosynthesis > photophosphorylation > photosystem I > assembly and maintenance
